# Fatty acid biosynthesis - Serratia inhibens
KEGG pathway sply00061
Organism: Serratia inhibens (Prokaryotes > Bacteria > Enterobacteria > Serratia)
Derived from the reference map by orthology, which does not show that the pathway is active here.
Class: Metabolism > Lipid metabolism

Fatty acid biosynthesis, elongation (module M00083, complete in this genome):
1. Acetyl-[acyl-carrier protein] + Malonyl-[acyl-carrier protein] => Acetoacetyl-[acp]. Acetyl-[acyl-carrier protein] + Malonyl-[acyl-carrier protein] <=> Acetoacetyl-[acp] + CO2 + Acyl-carrier protein (R04355, EC 2.3.1.179, 2.3.1.41). Catalysed by 3-oxoacyl-[acyl-carrier-protein] synthase I: fabF_1 (Q5A_004030), fabB (Q5A_017770); 3-oxoacyl-[acyl-carrier-protein] synthase II: fabF_2 (Q5A_004045), fabF_4 (Q5A_008690), fabF_5 (Q5A_009455), fabF_6 (Q5A_020360).
2. Acetoacetyl-[acp] <=> (3R)-3-Hydroxybutanoyl-[acyl-carrier protein]. (3R)-3-Hydroxybutanoyl-[acyl-carrier protein] + NADP+ <=> Acetoacetyl-[acp] + NADPH + H+ (R04533, EC 1.1.1.100). Catalysed by 3-oxoacyl-[acyl-carrier protein] reductase: fabG_1 (Q5A_000435), fabG_2 (Q5A_004040), fabG_4 (Q5A_009445), fabG_7 (Q5A_019680), bdcA (Q5A_023140).
3. (3R)-3-Hydroxybutanoyl-[acyl-carrier protein] <=> But-2-enoyl-[acyl-carrier protein]. (3R)-3-Hydroxybutanoyl-[acyl-carrier protein] <=> But-2-enoyl-[acyl-carrier protein] + H2O (R04428, EC 4.2.1.59). Catalysed by 3-hydroxyacyl-[acyl-carrier protein] dehydratase / trans-2-decenoyl-[acyl-carrier protein] isomerase: fabA (Q5A_008700); 3-hydroxyacyl-[acyl-carrier-protein] dehydratase: fabZ_2 (Q5A_012405), fabZ_3 (Q5A_019945).
4. But-2-enoyl-[acyl-carrier protein] <=> Butyryl-[acp]. Butyryl-[acp] + NAD+ <=> But-2-enoyl-[acyl-carrier protein] + NADH + H+ (R04429, EC 1.3.1.9). Catalysed by enoyl-[acyl-carrier protein] reductase / trans-2-enoyl-CoA reductase (NAD+): Q5A_009815.
5. Butyryl-[acp] + Malonyl-[acyl-carrier protein] => 3-Oxohexanoyl-[acp]. Butyryl-[acp] + Malonyl-[acyl-carrier protein] <=> 3-Oxohexanoyl-[acp] + CO2 + Acyl-carrier protein (R04952, EC 2.3.1.179, 2.3.1.41). Catalysed by 3-oxoacyl-[acyl-carrier-protein] synthase I: fabF_1, fabB; 3-oxoacyl-[acyl-carrier-protein] synthase II: fabF_2, fabF_4, fabF_5, fabF_6.
6. 3-Oxohexanoyl-[acp] <=> (3R)-3-Hydroxyhexanoyl-[acyl-carrier protein]. (3R)-3-Hydroxyhexanoyl-[acyl-carrier protein] + NADP+ <=> 3-Oxohexanoyl-[acp] + NADPH + H+ (R04953, EC 1.1.1.100). Catalysed by 3-oxoacyl-[acyl-carrier protein] reductase: fabG_1, fabG_2, fabG_4, fabG_7, bdcA.
7. (3R)-3-Hydroxyhexanoyl-[acyl-carrier protein] <=> trans-Hex-2-enoyl-[acp]. (3R)-3-Hydroxyhexanoyl-[acyl-carrier protein] <=> trans-Hex-2-enoyl-[acp] + H2O (R04954, EC 4.2.1.59). Catalysed by 3-hydroxyacyl-[acyl-carrier protein] dehydratase / trans-2-decenoyl-[acyl-carrier protein] isomerase: fabA; 3-hydroxyacyl-[acyl-carrier-protein] dehydratase: fabZ_2, fabZ_3.
8. trans-Hex-2-enoyl-[acp] <=> Hexanoyl-[acp]. Hexanoyl-[acp] + NAD+ <=> trans-Hex-2-enoyl-[acp] + NADH + H+ (R04955, EC 1.3.1.9). Catalysed by enoyl-[acyl-carrier protein] reductase / trans-2-enoyl-CoA reductase (NAD+): Q5A_009815.
9. Hexanoyl-[acp] + Malonyl-[acyl-carrier protein] => 3-Oxooctanoyl-[acp]. Hexanoyl-[acp] + Malonyl-[acyl-carrier protein] <=> 3-Oxooctanoyl-[acp] + CO2 + Acyl-carrier protein (R04957, EC 2.3.1.179, 2.3.1.41). Catalysed by 3-oxoacyl-[acyl-carrier-protein] synthase I: fabF_1, fabB; 3-oxoacyl-[acyl-carrier-protein] synthase II: fabF_2, fabF_4, fabF_5, fabF_6.
10. 3-Oxooctanoyl-[acp] <=> (3R)-3-Hydroxyoctanoyl-[acyl-carrier protein]. (3R)-3-Hydroxyoctanoyl-[acyl-carrier protein] + NADP+ <=> 3-Oxooctanoyl-[acp] + NADPH + H+ (R04536, EC 1.1.1.100). Catalysed by 3-oxoacyl-[acyl-carrier protein] reductase: fabG_1, fabG_2, fabG_4, fabG_7, bdcA.
11. (3R)-3-Hydroxyoctanoyl-[acyl-carrier protein] <=> trans-Oct-2-enoyl-[acp]. (3R)-3-Hydroxyoctanoyl-[acyl-carrier protein] <=> trans-Oct-2-enoyl-[acp] + H2O (R04537, EC 4.2.1.59). Catalysed by 3-hydroxyacyl-[acyl-carrier protein] dehydratase / trans-2-decenoyl-[acyl-carrier protein] isomerase: fabA; 3-hydroxyacyl-[acyl-carrier-protein] dehydratase: fabZ_2, fabZ_3.
12. trans-Oct-2-enoyl-[acp] <=> Octanoyl-[acp]. Octanoyl-[acp] + NAD+ <=> trans-Oct-2-enoyl-[acp] + NADH + H+ (R04958, EC 1.3.1.9). Catalysed by enoyl-[acyl-carrier protein] reductase / trans-2-enoyl-CoA reductase (NAD+): Q5A_009815.
13. Octanoyl-[acp] + Malonyl-[acyl-carrier protein] => 3-Oxodecanoyl-[acp]. Octanoyl-[acp] + Malonyl-[acyl-carrier protein] <=> 3-Oxodecanoyl-[acp] + CO2 + Acyl-carrier protein (R04960, EC 2.3.1.179, 2.3.1.41). Catalysed by 3-oxoacyl-[acyl-carrier-protein] synthase I: fabF_1, fabB; 3-oxoacyl-[acyl-carrier-protein] synthase II: fabF_2, fabF_4, fabF_5, fabF_6.
14. 3-Oxodecanoyl-[acp] <=> (3R)-3-Hydroxydecanoyl-[acyl-carrier protein]. (3R)-3-Hydroxydecanoyl-[acyl-carrier protein] + NADP+ <=> 3-Oxodecanoyl-[acp] + NADPH (R04534, EC 1.1.1.100). Catalysed by 3-oxoacyl-[acyl-carrier protein] reductase: fabG_1, fabG_2, fabG_4, fabG_7, bdcA.
15. (3R)-3-Hydroxydecanoyl-[acyl-carrier protein] <=> trans-Dec-2-enoyl-[acp]. (3R)-3-Hydroxydecanoyl-[acyl-carrier protein] <=> trans-Dec-2-enoyl-[acp] + H2O (R04535, EC 4.2.1.59). Catalysed by 3-hydroxyacyl-[acyl-carrier protein] dehydratase / trans-2-decenoyl-[acyl-carrier protein] isomerase: fabA; 3-hydroxyacyl-[acyl-carrier-protein] dehydratase: fabZ_2, fabZ_3.
16. trans-Dec-2-enoyl-[acp] <=> Decanoyl-[acp]. Decanoyl-[acp] + NAD+ <=> trans-Dec-2-enoyl-[acp] + NADH + H+ (R04961, EC 1.3.1.9). Catalysed by enoyl-[acyl-carrier protein] reductase / trans-2-enoyl-CoA reductase (NAD+): Q5A_009815.
17. Decanoyl-[acp] + Malonyl-[acyl-carrier protein] => 3-Oxododecanoyl-[acp]. Decanoyl-[acp] + Malonyl-[acyl-carrier protein] <=> 3-Oxododecanoyl-[acp] + CO2 + Acyl-carrier protein (R04963, EC 2.3.1.179, 2.3.1.41). Catalysed by 3-oxoacyl-[acyl-carrier-protein] synthase I: fabF_1, fabB; 3-oxoacyl-[acyl-carrier-protein] synthase II: fabF_2, fabF_4, fabF_5, fabF_6.
18. 3-Oxododecanoyl-[acp] <=> (3R)-3-Hydroxydodecanoyl-[acyl-carrier protein]. (3R)-3-Hydroxydodecanoyl-[acyl-carrier protein] + NADP+ <=> 3-Oxododecanoyl-[acp] + NADPH + H+ (R04964, EC 1.1.1.100). Catalysed by 3-oxoacyl-[acyl-carrier protein] reductase: fabG_1, fabG_2, fabG_4, fabG_7, bdcA.
19. (3R)-3-Hydroxydodecanoyl-[acyl-carrier protein] <=> trans-Dodec-2-enoyl-[acp]. (3R)-3-Hydroxydodecanoyl-[acyl-carrier protein] <=> trans-Dodec-2-enoyl-[acp] + H2O (R04965, EC 4.2.1.59). Catalysed by 3-hydroxyacyl-[acyl-carrier protein] dehydratase / trans-2-decenoyl-[acyl-carrier protein] isomerase: fabA; 3-hydroxyacyl-[acyl-carrier-protein] dehydratase: fabZ_2, fabZ_3.
20. trans-Dodec-2-enoyl-[acp] <=> Dodecanoyl-[acyl-carrier protein]. Dodecanoyl-[acyl-carrier protein] + NAD+ <=> trans-Dodec-2-enoyl-[acp] + NADH + H+ (R04724, EC 1.3.1.9). Catalysed by enoyl-[acyl-carrier protein] reductase / trans-2-enoyl-CoA reductase (NAD+): Q5A_009815.
21. Dodecanoyl-[acyl-carrier protein] + Malonyl-[acyl-carrier protein] => 3-Oxotetradecanoyl-[acp]. Dodecanoyl-[acyl-carrier protein] + Malonyl-[acyl-carrier protein] <=> 3-Oxotetradecanoyl-[acp] + CO2 + Acyl-carrier protein (R04726, EC 2.3.1.179, 2.3.1.41). Catalysed by 3-oxoacyl-[acyl-carrier-protein] synthase I: fabF_1, fabB; 3-oxoacyl-[acyl-carrier-protein] synthase II: fabF_2, fabF_4, fabF_5, fabF_6.
22. 3-Oxotetradecanoyl-[acp] <=> (3R)-3-Hydroxytetradecanoyl-[acyl-carrier protein]. (3R)-3-Hydroxytetradecanoyl-[acyl-carrier protein] + NADP+ <=> 3-Oxotetradecanoyl-[acp] + NADPH + H+ (R04566, EC 1.1.1.100). Catalysed by 3-oxoacyl-[acyl-carrier protein] reductase: fabG_1, fabG_2, fabG_4, fabG_7, bdcA.
23. (3R)-3-Hydroxytetradecanoyl-[acyl-carrier protein] <=> trans-Tetradec-2-enoyl-[acp]. (3R)-3-Hydroxytetradecanoyl-[acyl-carrier protein] <=> trans-Tetradec-2-enoyl-[acp] + H2O (R04568, EC 4.2.1.59). Catalysed by 3-hydroxyacyl-[acyl-carrier protein] dehydratase / trans-2-decenoyl-[acyl-carrier protein] isomerase: fabA; 3-hydroxyacyl-[acyl-carrier-protein] dehydratase: fabZ_2, fabZ_3.
24. trans-Tetradec-2-enoyl-[acp] <=> Tetradecanoyl-[acp]. Tetradecanoyl-[acp] + NAD+ <=> trans-Tetradec-2-enoyl-[acp] + NADH + H+ (R04966, EC 1.3.1.9). Catalysed by enoyl-[acyl-carrier protein] reductase / trans-2-enoyl-CoA reductase (NAD+): Q5A_009815.
25. Tetradecanoyl-[acp] + Malonyl-[acyl-carrier protein] => 3-Oxohexadecanoyl-[acp]. Tetradecanoyl-[acp] + Malonyl-[acyl-carrier protein] <=> 3-Oxohexadecanoyl-[acp] + CO2 + Acyl-carrier protein (R04968, EC 2.3.1.179, 2.3.1.41). Catalysed by 3-oxoacyl-[acyl-carrier-protein] synthase I: fabF_1, fabB; 3-oxoacyl-[acyl-carrier-protein] synthase II: fabF_2, fabF_4, fabF_5, fabF_6.
26. 3-Oxohexadecanoyl-[acp] <=> (3R)-3-Hydroxypalmitoyl-[acyl-carrier protein]. (3R)-3-Hydroxypalmitoyl-[acyl-carrier protein] + NADP+ <=> 3-Oxohexadecanoyl-[acp] + NADPH + H+ (R04543, EC 1.1.1.100). Catalysed by 3-oxoacyl-[acyl-carrier protein] reductase: fabG_1, fabG_2, fabG_4, fabG_7, bdcA.
27. (3R)-3-Hydroxypalmitoyl-[acyl-carrier protein] <=> trans-Hexadec-2-enoyl-[acp]. (3R)-3-Hydroxypalmitoyl-[acyl-carrier protein] <=> trans-Hexadec-2-enoyl-[acp] + H2O (R04544, EC 4.2.1.59). Catalysed by 3-hydroxyacyl-[acyl-carrier protein] dehydratase / trans-2-decenoyl-[acyl-carrier protein] isomerase: fabA; 3-hydroxyacyl-[acyl-carrier-protein] dehydratase: fabZ_2, fabZ_3.
28. trans-Hexadec-2-enoyl-[acp] <=> Hexadecanoyl-[acp]. Hexadecanoyl-[acp] + NAD+ <=> trans-Hexadec-2-enoyl-[acp] + NADH + H+ (R04969, EC 1.3.1.9). Catalysed by enoyl-[acyl-carrier protein] reductase / trans-2-enoyl-CoA reductase (NAD+): Q5A_009815.

Fatty acid biosynthesis, initiation (module M00082, complete in this genome):
1. Acetyl-CoA <=> Malonyl-CoA. ATP + Acetyl-CoA + HCO3- <=> ADP + Orthophosphate + Malonyl-CoA (R00742, EC 6.4.1.2). Catalysed by acetyl-CoA carboxylase, biotin carboxylase subunit: accC (Q5A_023035); acetyl-CoA carboxylase carboxyl transferase subunit alpha: accA (Q5A_019920); acetyl-CoA carboxylase carboxyl transferase subunit beta: accD (Q5A_017630); acetyl-CoA carboxylase biotin carboxyl carrier protein: accB (Q5A_023030).
2. Malonyl-CoA => Malonyl-[acyl-carrier protein]. Malonyl-CoA + Acyl-carrier protein <=> CoA + Malonyl-[acyl-carrier protein] (R01626, EC 2.3.1.39). Catalysed by [acyl-carrier-protein] S-malonyltransferase: fabD (Q5A_009440).
3. From the substrate of step 1: Acetyl-CoA => Acetyl-[acyl-carrier protein]. Reaction R01624. No gene is listed for this step.
4. Acetyl-[acyl-carrier protein] + Malonyl-[acyl-carrier protein] => Acetoacetyl-[acp]. Reaction R04355 (fabF_1, fabB, fabF_2, fabF_4, fabF_5, fabF_6), as in step 1 of module M00083.
Alternative to steps 3-4: Acetyl-CoA + Malonyl-[acyl-carrier protein] => Acetoacetyl-[acp]. Acetyl-CoA + Malonyl-[acyl-carrier protein] <=> Acetoacetyl-[acp] + CoA + CO2 (R10707, EC 2.3.1.180). Catalysed by 3-oxoacyl-[acyl-carrier-protein] synthase III: fabH2 (Q5A_006250), fabH (Q5A_009435); acetoacetyl-[acyl-carrier protein] synthase: fabF_3 (Q5A_005795).

Further reactions:
Hexadecanoic acid => Palmitoyl-CoA. ATP + Hexadecanoic acid + CoA <=> AMP + Palmitoyl-CoA + Diphosphate (R01280, EC 6.2.1.3). Catalysed by long-chain-fatty-acid---CoA ligase: Q5A_003230, fadD (Q5A_014410).
Acyl-[acyl-carrier protein] + Malonyl-[acyl-carrier protein] => 3-Oxoacyl-[acyl-carrier protein]. Acyl-[acyl-carrier protein] + Malonyl-[acyl-carrier protein] <=> 3-Oxoacyl-[acyl-carrier protein] + CO2 + Acyl-carrier protein (R02768, EC 2.3.1.179, 2.3.1.41). Catalysed by 3-oxoacyl-[acyl-carrier-protein] synthase I: fabF_1, fabB; 3-oxoacyl-[acyl-carrier-protein] synthase II: fabF_2, fabF_4, fabF_5, fabF_6.
3-Oxoacyl-[acyl-carrier protein] <=> (3R)-3-Hydroxyacyl-[acyl-carrier protein]. (3R)-3-Hydroxyacyl-[acyl-carrier protein] + NADP+ <=> 3-Oxoacyl-[acyl-carrier protein] + NADPH + H+ (R02767, EC 1.1.1.100). Catalysed by 3-oxoacyl-[acyl-carrier protein] reductase: fabG_1, fabG_2, fabG_4, fabG_7, bdcA.
(3R)-3-Hydroxyacyl-[acyl-carrier protein] <=> trans-2,3-Dehydroacyl-[acyl-carrier protein]. (3R)-3-Hydroxyacyl-[acyl-carrier protein] <=> trans-2,3-Dehydroacyl-[acyl-carrier protein] + H2O (R10208, EC 4.2.1.59). Catalysed by 3-hydroxyacyl-[acyl-carrier protein] dehydratase / trans-2-decenoyl-[acyl-carrier protein] isomerase: fabA; 3-hydroxyacyl-[acyl-carrier-protein] dehydratase: fabZ_2, fabZ_3.
trans-2,3-Dehydroacyl-[acyl-carrier protein] <=> Acyl-[acyl-carrier protein]. Acyl-[acyl-carrier protein] + NAD+ <=> trans-2,3-Dehydroacyl-[acyl-carrier protein] + NADH + H+ (R01403, EC 1.3.1.9). Catalysed by enoyl-[acyl-carrier protein] reductase / trans-2-enoyl-CoA reductase (NAD+): Q5A_009815.
Hexadecanoyl-[acp] + Malonyl-[acyl-carrier protein] => 3-Oxostearoyl-[acp]. Hexadecanoyl-[acp] + Malonyl-[acyl-carrier protein] <=> 3-Oxostearoyl-[acp] + Acyl-carrier protein + CO2 (R07762, EC 2.3.1.179, 2.3.1.41). Catalysed by 3-oxoacyl-[acyl-carrier-protein] synthase I: fabF_1, fabB; 3-oxoacyl-[acyl-carrier-protein] synthase II: fabF_2, fabF_4, fabF_5, fabF_6.
3-Oxostearoyl-[acp] <=> (3R)-3-Hydroxyoctadecanoyl-[acyl-carrier protein]. 3-Oxostearoyl-[acp] + NADPH + H+ <=> (3R)-3-Hydroxyoctadecanoyl-[acyl-carrier protein] + NADP+ (R07763, EC 1.1.1.100). Catalysed by 3-oxoacyl-[acyl-carrier protein] reductase: fabG_1, fabG_2, fabG_4, fabG_7, bdcA.
(3R)-3-Hydroxyoctadecanoyl-[acyl-carrier protein] <=> (2E)-Octadecenoyl-[acp]. (3R)-3-Hydroxyoctadecanoyl-[acyl-carrier protein] <=> (2E)-Octadecenoyl-[acp] + H2O (R07764, EC 2.3.1.-, 4.2.1.-). Catalysed by 3-hydroxyacyl-[acyl-carrier-protein] dehydratase: fabZ_2, fabZ_3.
trans-Dec-2-enoyl-[acp] <=> cis-Dec-3-enoyl-[acp] (R07639, EC 5.3.3.14). Catalysed by 3-hydroxyacyl-[acyl-carrier protein] dehydratase / trans-2-decenoyl-[acyl-carrier protein] isomerase: fabA.
Long-chain fatty acid => Long-chain acyl-CoA. ATP + Long-chain fatty acid + CoA <=> AMP + Diphosphate + Long-chain acyl-CoA (R00390, EC 6.2.1.3). Catalysed by long-chain-fatty-acid---CoA ligase: Q5A_003230, fadD.

Compounds on the reference map, across all species:
Acetyl-CoA; Malonyl-CoA; Palmitoyl-CoA; Acyl-[acyl-carrier protein]; Acyl-carrier protein; Hexadecanoic acid; Malonate; Long-chain fatty acid; 3-Oxoacyl-[acyl-carrier protein]; trans-2,3-Dehydroacyl-[acyl-carrier protein]; (9Z)-Octadecenoic acid; Oleoyl-[acyl-carrier protein]; Malonyl-[acyl-carrier protein]; (3R)-3-Hydroxyacyl-[acyl-carrier protein]; Octadecanoic acid; Decanoic acid; Dodecanoic acid; Long-chain acyl-CoA; Acetyl-[acyl-carrier protein]; Octadecanoyl-[acyl-carrier protein]; cis-Dec-3-enoyl-[acp]; But-2-enoyl-[acyl-carrier protein]; (3R)-3-Hydroxybutanoyl-[acyl-carrier protein]; (3R)-3-Hydroxydecanoyl-[acyl-carrier protein]; (3R)-3-Hydroxyoctanoyl-[acyl-carrier protein]; (3R)-3-Hydroxypalmitoyl-[acyl-carrier protein]; (3R)-3-Hydroxytetradecanoyl-[acyl-carrier protein]; Dodecanoyl-[acyl-carrier protein]; Acetoacetyl-[acp]; Butyryl-[acp]; 3-Oxohexanoyl-[acp]; (3R)-3-Hydroxyhexanoyl-[acyl-carrier protein]; trans-Hex-2-enoyl-[acp]; Hexanoyl-[acp]; 3-Oxooctanoyl-[acp]; trans-Oct-2-enoyl-[acp]; Octanoyl-[acp]; 3-Oxodecanoyl-[acp]; trans-Dec-2-enoyl-[acp]; Decanoyl-[acp]; 3-Oxododecanoyl-[acp]; (3R)-3-Hydroxydodecanoyl-[acyl-carrier protein]; trans-Dodec-2-enoyl-[acp]; 3-Oxotetradecanoyl-[acp]; trans-Tetradec-2-enoyl-[acp]; Tetradecanoyl-[acp]; 3-Oxohexadecanoyl-[acp]; trans-Hexadec-2-enoyl-[acp]; Hexadecanoyl-[acp]; Octanoic acid; Tetradecanoic acid; (9Z)-Hexadecenoic acid; 3-Oxostearoyl-[acp]; (3R)-3-Hydroxyoctadecanoyl-[acyl-carrier protein]; (2E)-Octadecenoyl-[acp]; Hexadecenoyl-[acyl-carrier protein]; Long-chain acyl-[acyl-carrier protein]; n-7 Unsaturated acyl-[acyl-carrier protein]

Modules complete in this genome:
beta-Oxidation, acyl-CoA synthesis (M00086)
Fatty acid biosynthesis, initiation (M00082)
Fatty acid biosynthesis, elongation (M00083)

Related pathways:
Citrate cycle (TCA cycle); Fatty acid degradation; Mycolic acid biosynthesis; beta-Alanine metabolism; Glycerolipid metabolism; Glycerophospholipid metabolism; Pyruvate metabolism; Lipoic acid metabolism
